Organism: Mesorhizobium muleiense. Proteins placed by automatic annotation (unreviewed entries).

Sub-pathway: dTMP from thymine
Step 1 of 2: thymidine phosphorylase (EC 2.4.2.4); pyrimidine-nucleoside phosphorylase (EC 2.4.2.2). Genes: deoA (SAMN05428953_13637, A0A1G9JX90)
  thymidine + phosphate = 2-deoxy-alpha-D-ribose 1-phosphate + thymine [RHEA:16037]

Pathway: dTMP biosynthesis via salvage pathway (pyrimidine metabolism) in Mesorhizobium muleiense.
